Organism: Lautropia mirabilis ATCC 51599. Proteins placed by automatic annotation (unreviewed entries).

Sub-pathway: XMP from IMP
Step 1 of 1: IMP dehydrogenase (EC 1.1.1.205). Genes: guaB (HMPREF0551_0924, E7RVV3)
  IMP + NAD(+) + H2O = XMP + NADH + H(+) [RHEA:11708]

Pathway: XMP biosynthesis via de novo pathway (purine metabolism) in Lautropia mirabilis ATCC 51599.
